Gut microbiome atlas model msp_1235: Nitrogen metabolism
Organism: unclassified Clostridiales 2 (metagenomic species pangenome msp_1235)
3 reactions.
The model file names no subsystems; reactions are grouped by the subsystem or pathway that their identifiers have in BiGG, VMH, KEGG or MetaCyc, so a group may be only a fragment of its pathway.

reaction | equation | compartment | EC | gene rule | PMID
ATP:carbamate phosphotransferase | ADP + Carbamoylphosphate => ATP + H+ + Carbamate | cytosol | 2.7.2.2 | - | -
Ferrocytochrome-c:oxygen oxidoreductase | 2 H+ + Nitrite + Cytochrome c2+ => H2O + Cytochrome c3+ + NO | cytosol | 1.7.2.1 | - | -
ammonia:ferricytochrome-c oxidoreductase | 2 H2O + NH3 + 6 Cytochrome c3+ => 8 H+ + Nitrite + 6 Cytochrome c2+ | cytosol | 1.7.2.2 | - | -